Organism: Tarenaya hassleriana
Source: MapMan bin assignment (PLAZA 5.0)

Genes assigned to this bin (2):
- THA.LOC104801104
- THA.LOC104805001

MapMan bin: External stimuli response > symbiont > symbiosis signalling pathway > calcium cation channel (DMI1/Pollux/Castor)
Identifier: 26.10.1.4
Parent bin: External stimuli response > symbiont > symbiosis signalling pathway
